One subsystem of Path2Models BMID000000141028, a genome-scale metabolic model of Arthroderma benhamiae (strain ATCC MYA-4681 / CBS 112371): 16 reactions and 12 genes.
The model assigns no subsystems; reactions are grouped by the KEGG pathway of their KEGG reaction, so a group may be only a fragment of its pathway. Arrows are two-way because the pipeline did not curate directions.

1. D-glyceraldehyde-3-phosphate aldose-ketose-isomerase, EC 5.3.1.1
   glycerone phosphate <-> D-glyceraldehyde 3-phosphate  (intracellular)
   Genes: ARB_01423 or ARB_03343

2. myo-Inositol:oxygen oxidoreductase, EC 1.13.99.1
   H(+) + H2O + D-glucopyranuronate <-> myo-inositol + dioxygen  (intracellular)
   Genes: ARB_03980

3. 1D-myo-Inositol 4-phosphate phosphohydrolase, EC 3.1.3.25
   H2O + 1D-myo-inositol 4-phosphate(2-) <-> myo-inositol + phosphate  (intracellular)
   Genes: ARB_06036

4. 1D-myo-Inositol 3-phosphate phosphohydrolase, EC 3.1.3.25
   H2O + 1D-myo-inositol 3-phosphate(2-) <-> myo-inositol + phosphate  (intracellular)
   Genes: ARB_06036

5. 1D-myo-Inositol 1-phosphate phosphohydrolase, EC 3.1.3.25
   H2O + 1D-myo-inositol 1-phosphate(2-) <-> myo-inositol + phosphate  (intracellular)
   Genes: ARB_06036

6. 1D-myo-inositol-3-phosphate lyase (isomerizing), EC 5.5.1.4
   beta-D-glucose 6-phosphate(2-) <-> 1D-myo-inositol 3-phosphate(2-)  (intracellular)
   Genes: ARB_06365

7. ATP:1-phosphatidyl-1D-myo-inositol-4-phosphate 5-phosphotransferase, EC 2.7.1.154, 2.7.1.68
   H(+) + 1-phosphatidyl-1D-myo-inositol 3,4-bisphosphate + ADP <-> 1-phosphatidyl-1D-myo-inositol 4-phosphate + ATP  (intracellular)
   Genes: ARB_07224

8. ATP:1-Phosphatidyl-1D-myo-inositol 4-phosphotransferase, EC 2.7.1.67
   H(+) + 1-phosphatidyl-1D-myo-inositol 4-phosphate + ADP <-> ATP + a 1-phosphatidyl-1D-myo-inositol  (intracellular)
   Genes: ARB_00948

9. ATP:1-phosphatidyl-1D-myo-inositol 3-phosphotransferase, EC 2.7.1.137
   H(+) + 1-phosphatidyl-1D-myo-inositol 5-phosphate(3-) + ADP <-> ATP + a 1-phosphatidyl-1D-myo-inositol  (intracellular)
   Genes: ARB_06637

10. 1-Phosphatidyl-D-myo-inositol inositolphosphohydrolase, EC 3.1.4.3, 4.6.1.13
   H2O + a 1-phosphatidyl-1D-myo-inositol <-> 1,2-diacyl-sn-glycerol + 1D-myo-inositol 1-phosphate(2-)  (intracellular)
   Genes: ARB_00415

11. 1-Phosphatidyl-1D-myo-inositol-4,5-bisphosphate inositoltrisphosphohydrolase, EC 3.1.4.11
   H2O + 1-phosphatidyl-1D-myo-inositol 3,4-bisphosphate <-> H(+) + 1D-myo-inositol 1,4,5-trisphosphate + 1,2-diacyl-sn-glycerol  (intracellular)
   Genes: ARB_06692

12. 1-Phosphatidyl-1D-myo-inositol 3-phosphate 3-phosphohydrolase, EC 3.1.3.-, 3.1.3.64
   H2O + 1-phosphatidyl-1D-myo-inositol 5-phosphate(3-) <-> a 1-phosphatidyl-1D-myo-inositol + phosphate  (intracellular)
   Genes: ARB_06637

13. Phosphatidyl-myo-inositol-4,5-bisphosphate 4-phosphohydrolase, EC 3.1.3.36, 3.1.3.64
   H2O + 1-phosphatidyl-1D-myo-inositol 3,4-bisphosphate <-> 1-phosphatidyl-1D-myo-inositol 4-phosphate + phosphate  (intracellular)
   Genes: ARB_07224

14. ATP:1-phosphatidyl-1D-myo-inositol-3-phosphate 5-phosphotransferase, EC 2.7.1.150
   H(+) + ADP + 1-phosphatidyl-1D-myo-inositol 3,5-bisphosphate <-> ATP + 1-phosphatidyl-1D-myo-inositol 5-phosphate(3-)  (intracellular)
   Genes: ARB_06188

15. 3-Oxopropanoate:NAD+ oxidoreductase (decarboxylating, CoA-acetylating), EC 1.2.1.-, 1.2.1.18, 1.2.1.27
   CoA + 3-oxopropanoate + NAD(+) <-> NADH(2-) + CO(2) + acetyl-CoA(4-)  (intracellular)
   Genes: ARB_00146

16. 3-Oxopropanoate:NADP+ oxidoreductase (decarboxylating, CoA-acetylating), EC 1.2.1.-, 1.2.1.18
   CO(2) + acetyl-CoA(4-) + NADPH <-> CoA + 3-oxopropanoate + NADP(+)  (intracellular)
   Genes: ARB_00146

Subsystem: Inositol phosphate metabolism